Pathway: Novobiocin biosynthesis - Idiomarina abyssalis
KEGG pathway iab00401
Organism: Idiomarina abyssalis (Prokaryotes > Bacteria > other Gammaproteobacteria > Idiomarina)
Projected from a reference pathway through KEGG orthologs, so not all of it need apply to this organism.
Only part of this genome's gene assignments is listed here.
Class: Metabolism > Biosynthesis of other secondary metabolites

[Reactions]
L-Tyrosine <=> 3-(4-Hydroxyphenyl)pyruvate. L-Tyrosine + 2-Oxoglutarate <=> 3-(4-Hydroxyphenyl)pyruvate + L-Glutamate (R00734, EC 2.6.1.1, 2.6.1.9). Catalysed by aspartate aminotransferase: K5X84_08465; histidinol-phosphate aminotransferase: hisC (K5X84_05920), hisC (K5X84_08655).
Prephenate => 3-(4-Hydroxyphenyl)pyruvate. Prephenate + NAD+ <=> 3-(4-Hydroxyphenyl)pyruvate + CO2 + NADH + H+ (R01728, EC 1.3.1.12). Catalysed by chorismate mutase / prephenate dehydrogenase: tyrA (K5X84_08025).
